Carbohydrate metabolism > fermentation > lactic acid fermentation > L-lactate dehydrogenase
Carica papaya, MapMan bin assignment (PLAZA 5.0)

Identifier: 3.11.2.1
Parent bin: Carbohydrate metabolism > fermentation > lactic acid fermentation

Genes assigned to this bin (1):
- Cpa.g.sc29.108
